Methylglyoxal Metabolism in Fabibacter pacificus CGMCC 1 12402
Subsystem of EMBL GEMs Fabibacter pacificus CGMCC 1 12402, a genome-scale metabolic model of Fabibacter pacificus CGMCC 1 12402. It holds 4 reactions and 4 genes.
The model file names no subsystems; reactions are grouped by the subsystem or pathway that their identifiers have in BiGG, VMH, KEGG or MetaCyc, so a group may be only a fragment of its pathway.

reaction | equation | compartment | EC | gene rule | PMID
Methylglyoxal synthase | Dihydroxyacetone phosphate => Methylglyoxal + Phosphate | cytosol | 4.2.3.3 | none (spontaneous) | -
Aldose reductase (methylglyoxal) | H+ + Methylglyoxal + NADPH => Acetol + NADP+ | cytosol | 1.1.1.- | WP_090259298.1 | -
Lactoylglutathione lyase | Reduced glutathione + Methylglyoxal => (R)-S-Lactoylglutathione | cytosol | 4.4.1.5 | gloA2 [WP_090259263_1] or BMW98_RS16370 [WP_090259895_1] | -
Hydroxyacylglutathione hydrolase | H2O + (R)-S-Lactoylglutathione => Reduced glutathione + H+ + D-Lactate | cytosol | 3.1.2.6 | BMW98_RS12280 [WP_090258878_1] | -